L-isoleucine biosynthesis in Thioalkalivibrio halophilus

Class: Amino-acid biosynthesis. Proteins placed by automatic annotation (unreviewed entries).

Sub-pathway: 2-oxobutanoate from L-threonine
Step 1 of 1: threonine ammonia-lyase (EC 4.3.1.19). Genes: ilvA (B1A74_06940, A0A1V2ZYR2)
  L-threonine = 2-oxobutanoate + NH4(+) [RHEA:22108]

Sub-pathway: L-isoleucine from 2-oxobutanoate
Step 1 of 4: acetolactate synthase (EC 2.2.1.6). Genes: B1A74_12985 (A0A1V2ZVA4), B1A74_12980 (A0A1V2ZW34)
  2 pyruvate + H(+) = (2S)-2-acetolactate + CO2 [RHEA:25249]
Step 2 of 4: ketol-acid reductoisomerase (NADP(+)) (EC 1.1.1.86); ketol-acid reductoisomerase [NAD(P)(+)] (EC 1.1.1.383). Genes: ilvC (B1A74_12975, A0A1V2ZV70)
  (2R)-2,3-dihydroxy-3-methylbutanoate + NADP(+) = (2S)-2-acetolactate + NADPH + H(+) [RHEA:22068]
  (2R,3R)-2,3-dihydroxy-3-methylpentanoate + NADP(+) = (S)-2-ethyl-2-hydroxy-3-oxobutanoate + NADPH + H(+) [RHEA:13493]
Step 3 of 4: dihydroxy-acid dehydratase (EC 4.2.1.9). Genes: ilvD (B1A74_12655, A0A1V2ZVQ9), ilvD (B1A74_01110, A0A1V3A206)
  (2R,3R)-2,3-dihydroxy-3-methylpentanoate = (S)-3-methyl-2-oxopentanoate + H2O [RHEA:27694]
  (2R)-2,3-dihydroxy-3-methylbutanoate = 3-methyl-2-oxobutanoate + H2O [RHEA:24809]
Step 4 of 4: branched-chain-amino-acid transaminase (EC 2.6.1.42). Genes: ilvE (B1A74_06380, A0A1V2ZYS4)
  L-isoleucine + 2-oxoglutarate = (S)-3-methyl-2-oxopentanoate + L-glutamate [RHEA:24801]
  L-leucine + 2-oxoglutarate = 4-methyl-2-oxopentanoate + L-glutamate [RHEA:18321]
  L-valine + 2-oxoglutarate = 3-methyl-2-oxobutanoate + L-glutamate [RHEA:24813]
